Organism: Haloferax massiliensis. Proteins placed by automatic annotation (unreviewed entries).

Sub-pathway: D-glyceraldehyde 3-phosphate and acetaldehyde from 2-deoxy-alpha-D-ribose 1-phosphate
Step 2 of 2: deoxyribose-phosphate aldolase (EC 4.1.2.4). Genes: deoC2 (BN996_00868, A0A0D6JNC7)
  2-deoxy-D-ribose 5-phosphate = D-glyceraldehyde 3-phosphate + acetaldehyde [RHEA:12821]

Pathway: 2-deoxy-D-ribose 1-phosphate degradation (carbohydrate degradation) in Haloferax massiliensis.
